Organism: Mycobacterium lepromatosis. Proteins placed by automatic annotation (unreviewed entries).

Sub-pathway: D-alanine from L-alanine
Step 1 of 1: alanine racemase (EC 5.1.1.1). Genes: alr (MLPM_0375, A0A0F4EVQ3)
  L-alanine = D-alanine [RHEA:20249]

Pathway: D-alanine biosynthesis (amino-acid biosynthesis) in Mycobacterium lepromatosis.
